Pathway: Glycerolipid metabolism - Lysobacter antibioticus ATCC 29479
KEGG pathway laq00561
Organism: Lysobacter antibioticus ATCC 29479 (Prokaryotes > Bacteria > other Gammaproteobacteria > Lysobacter)
Projected from a reference pathway through KEGG orthologs, so not all of it need apply to this organism.
Class: Metabolism > Lipid metabolism

[Acylglycerol degradation (module M00098, partly present)]
1) Triacylglycerol => 1,2-Diacyl-sn-glycerol. Triacylglycerol + H2O <=> 1,2-Diacyl-sn-glycerol + Fatty acid (R02250, EC 3.1.1.3). Catalysed by triacylglycerol lipase: GLA29479_84, lip (GLA29479_737).
2) 1,2-Diacyl-sn-glycerol => 1-Acylglycerol. 1,2-Diacyl-sn-glycerol + H2O <=> 1-Acylglycerol + Fatty acid (R02687, EC 3.1.1.3). Catalysed by triacylglycerol lipase: GLA29479_84, lip.
3) 1-Acylglycerol => Glycerol. Reaction R01351. No gene is listed for this step.

[Further reactions]
- sn-Glycerol 3-phosphate => 1-Acyl-sn-glycerol 3-phosphate. sn-Glycerol 3-phosphate + Acyl-CoA <=> 1-Acyl-sn-glycerol 3-phosphate + CoA (R00851, EC 2.3.1.15). Catalysed by glycerol-3-phosphate O-acyltransferase: GLA29479_1244.
- 1,2-Diacyl-sn-glycerol => Triacylglycerol. Triacylglycerol + CoA <=> 1,2-Diacyl-sn-glycerol + Acyl-CoA (R02251, EC 2.3.1.20). Catalysed by wax synthase / diacylglycerol O-acyltransferase: GLA29479_1059.
- Glycerol => sn-Glycerol 3-phosphate. ATP + Glycerol <=> ADP + sn-Glycerol 3-phosphate (R00847, EC 2.7.1.30). Catalysed by glycerol kinase: glpK (GLA29479_3476).
- Acyl phosphate + sn-Glycerol 3-phosphate => 1-Acyl-sn-glycerol 3-phosphate. Acyl phosphate + sn-Glycerol 3-phosphate <=> 1-Acyl-sn-glycerol 3-phosphate + Orthophosphate (R12241, EC 2.3.1.275). Catalysed by acyl phosphate:glycerol-3-phosphate acyltransferase: GLA29479_2162.
- 1,2-Diacyl-sn-glycerol => Phosphatidate. ATP + 1,2-Diacyl-sn-glycerol <=> ADP + Phosphatidate (R02240, EC 2.7.1.107). Catalysed by diacylglycerol kinase (ATP): dgkA (GLA29479_4965).
- 1,2-Diacyl-sn-glycerol => 1,2-Diacyl-3-alpha-D-glucosyl-sn-glycerol. UDP-glucose + 1,2-Diacyl-sn-glycerol <=> UDP + 1,2-Diacyl-3-alpha-D-glucosyl-sn-glycerol (R10850, EC 2.4.1.337). Catalysed by 1,2-diacylglycerol 3-alpha-glucosyltransferase: GLA29479_125.
- D-Glycerate => 3-Phospho-D-glycerate. ATP + D-Glycerate <=> ADP + 3-Phospho-D-glycerate (R01514, EC 2.7.1.31). Catalysed by D-glycerate 3-kinase: GLA29479_743.
- Glycerol <=> D-Glyceraldehyde. Glycerol + NADP+ <=> D-Glyceraldehyde + NADPH + H+ (R01041, EC 1.1.1.2). Catalysed by alcohol dehydrogenase (NADP+): adhc1 (GLA29479_2339).
